Glycolysis / Gluconeogenesis - Azospira restricta
KEGG pathway ares00010
Organism: Azospira restricta (Prokaryotes > Bacteria > Betaproteobacteria > Azospira)
Projected from a reference pathway through KEGG orthologs, so not all of it need apply to this organism.
Class: Metabolism > Carbohydrate metabolism

## Gluconeogenesis, oxaloacetate => fructose-6P (module M00003, complete in this genome)
1) Oxaloacetate => Phosphoenolpyruvate. GTP + Oxaloacetate <=> GDP + Phosphoenolpyruvate + CO2 (R00431, EC 4.1.1.32). Catalysed by phosphoenolpyruvate carboxykinase (GTP): IWH25_07730. Alternatively: ITP + Oxaloacetate <=> IDP + Phosphoenolpyruvate + CO2 (R00726, EC 4.1.1.32). Catalysed by phosphoenolpyruvate carboxykinase (GTP): IWH25_07730.
2) Phosphoenolpyruvate <=> 2-Phospho-D-glycerate. 2-Phospho-D-glycerate <=> Phosphoenolpyruvate + H2O (R00658, EC 4.2.1.11). Catalysed by enolase 1/2/3: eno (IWH25_14415).
3) 2-Phospho-D-glycerate <=> 3-Phospho-D-glycerate (R01518, EC 5.4.2.11, 5.4.2.12). Catalysed by 2,3-bisphosphoglycerate-independent phosphoglycerate mutase: IWH25_06385; 2,3-bisphosphoglycerate-dependent phosphoglycerate mutase: IWH25_06940.
4) 3-Phospho-D-glycerate <=> 3-Phospho-D-glyceroyl phosphate. ATP + 3-Phospho-D-glycerate <=> ADP + 3-Phospho-D-glyceroyl phosphate (R01512, EC 2.7.2.3). Catalysed by phosphoglycerate kinase: IWH25_00250.
5) 3-Phospho-D-glyceroyl phosphate <=> D-Glyceraldehyde 3-phosphate. D-Glyceraldehyde 3-phosphate + Orthophosphate + NAD+ <=> 3-Phospho-D-glyceroyl phosphate + NADH + H+ (R01061, EC 1.2.1.12). Catalysed by glyceraldehyde 3-phosphate dehydrogenase (phosphorylating): gap (IWH25_00240).
6) D-Glyceraldehyde 3-phosphate <=> Glycerone phosphate (R01015, EC 5.3.1.1). Catalysed by triosephosphate isomerase (TIM): IWH25_16025.
7) Glycerone phosphate + D-Glyceraldehyde 3-phosphate <=> D-Fructose 1,6-bisphosphate. D-Fructose 1,6-bisphosphate <=> Glycerone phosphate + D-Glyceraldehyde 3-phosphate (R01068, EC 4.1.2.13). Catalysed by fructose-bisphosphate aldolase, class II: IWH25_00300.
8) D-Fructose 1,6-bisphosphate => D-Fructose 6-phosphate. D-Fructose 1,6-bisphosphate + H2O <=> D-Fructose 6-phosphate + Orthophosphate (R00762, EC 3.1.3.11). Catalysed by fructose-1,6-bisphosphatase I: IWH25_00210.

## Pyruvate oxidation, pyruvate => acetyl-CoA (module M00307, complete in this genome)
1) Pyruvate + Thiamin diphosphate => 2-(alpha-Hydroxyethyl)thiamine diphosphate. Pyruvate + Thiamin diphosphate <=> 2-(alpha-Hydroxyethyl)thiamine diphosphate + CO2 (R00014, EC 1.2.4.1). Catalysed by pyruvate dehydrogenase E1 component subunit alpha: pdhA (IWH25_02130); pyruvate dehydrogenase E1 component subunit beta: IWH25_02125; pyruvate dehydrogenase E1 component: aceE (IWH25_00025).
2) 2-(alpha-Hydroxyethyl)thiamine diphosphate + Enzyme N6-(lipoyl)lysine <=> [Dihydrolipoyllysine-residue acetyltransferase] S-acetyldihydrolipoyllysine + Thiamin diphosphate (R03270, EC 1.2.4.1). Catalysed by pyruvate dehydrogenase E1 component subunit alpha: pdhA; pyruvate dehydrogenase E1 component subunit beta: IWH25_02125; pyruvate dehydrogenase E1 component: aceE.
3) [Dihydrolipoyllysine-residue acetyltransferase] S-acetyldihydrolipoyllysine <=> Acetyl-CoA + Enzyme N6-(dihydrolipoyl)lysine. Acetyl-CoA + Enzyme N6-(dihydrolipoyl)lysine <=> CoA + [Dihydrolipoyllysine-residue acetyltransferase] S-acetyldihydrolipoyllysine (R02569, EC 2.3.1.12). Catalysed by pyruvate dehydrogenase E2 component (dihydrolipoyllysine-residue acetyltransferase): aceF (IWH25_00030), IWH25_02120.
- Alternative to steps 1-3: Pyruvate => Acetyl-CoA. Pyruvate + CoA + NAD+ <=> Acetyl-CoA + CO2 + NADH + H+ (R00209, EC 1.2.1.104). Catalysed by pyruvate dehydrogenase E1 component subunit alpha: pdhA; pyruvate dehydrogenase E1 component subunit beta: IWH25_02125; pyruvate dehydrogenase E1 component: aceE; dihydrolipoyl dehydrogenase: lpdA (IWH25_00035), lpdA (IWH25_14905); pyruvate dehydrogenase E2 component (dihydrolipoyllysine-residue acetyltransferase): aceF, IWH25_02120.
4) Enzyme N6-(dihydrolipoyl)lysine <=> Enzyme N6-(lipoyl)lysine. Enzyme N6-(dihydrolipoyl)lysine + NAD+ <=> Enzyme N6-(lipoyl)lysine + NADH + H+ (R07618, EC 1.8.1.4). Catalysed by dihydrolipoyl dehydrogenase: lpdA.

## Glycolysis (Embden-Meyerhof pathway), glucose => pyruvate (module M00001, partly present)
1) alpha-D-Glucose => alpha-D-Glucose 6-phosphate. Reaction R01786 or R02189 or R09085. No gene is listed for this step.
2) alpha-D-Glucose 6-phosphate <=> D-Fructose 6-phosphate (R13199, EC 5.3.1.9). Catalysed by glucose-6-phosphate isomerase: pgi (IWH25_06895).
3) D-Fructose 6-phosphate => D-Fructose 1,6-bisphosphate. ATP + D-Fructose 6-phosphate <=> ADP + D-Fructose 1,6-bisphosphate (R00756, EC 2.7.1.11). Catalysed by ATP-dependent phosphofructokinase / diphosphate-dependent phosphofructokinase: IWH25_08770.
4) D-Fructose 1,6-bisphosphate <=> Glycerone phosphate + D-Glyceraldehyde 3-phosphate. Reaction R01068 (IWH25_00300), as in step 7 of module M00003.
5) Glycerone phosphate <=> D-Glyceraldehyde 3-phosphate. Reaction R01015 (IWH25_16025), as in step 6 of module M00003.
6) D-Glyceraldehyde 3-phosphate <=> 3-Phospho-D-glyceroyl phosphate. Reaction R01061 (gap), as in step 5 of module M00003.
7) 3-Phospho-D-glyceroyl phosphate <=> 3-Phospho-D-glycerate. Reaction R01512 (IWH25_00250), as in step 4 of module M00003.
8) 3-Phospho-D-glycerate <=> 2-Phospho-D-glycerate. Reaction R01518 (IWH25_06385, IWH25_06940), as in step 3 of module M00003.
9) 2-Phospho-D-glycerate <=> Phosphoenolpyruvate. Reaction R00658 (eno), as in step 2 of module M00003.
10) Phosphoenolpyruvate => Pyruvate. ATP + Pyruvate <=> ADP + Phosphoenolpyruvate (R00200, EC 2.7.1.40). Catalysed by pyruvate kinase: pyk (IWH25_00285).

## Further reactions
- alpha-D-Glucose 6-phosphate <=> beta-D-Glucose 6-phosphate (R02739, EC 5.1.3.15, 5.3.1.9). Catalysed by glucose-6-phosphate 1-epimerase: IWH25_12695; glucose-6-phosphate isomerase: pgi.
- alpha-D-Glucose 6-phosphate <=> beta-D-Fructose 6-phosphate (R02740, EC 5.3.1.9). Catalysed by glucose-6-phosphate isomerase: pgi.
- D-Fructose 6-phosphate <=> D-Fructose 1,6-bisphosphate. Diphosphate + D-Fructose 6-phosphate <=> Orthophosphate + D-Fructose 1,6-bisphosphate (R00764, EC 2.7.1.90). Catalysed by ATP-dependent phosphofructokinase / diphosphate-dependent phosphofructokinase: IWH25_08770.
- Pyruvate <=> Phosphoenolpyruvate. ATP + Pyruvate + H2O <=> AMP + Phosphoenolpyruvate + Orthophosphate (R00199, EC 2.7.9.2). Catalysed by pyruvate, water dikinase: ppsA (IWH25_13260).
- Acetate => Acetyl-CoA. ATP + Acetate + CoA <=> AMP + Diphosphate + Acetyl-CoA (R00235, EC 6.2.1.1). Catalysed by acetyl-CoA synthetase: acsA (IWH25_02135), IWH25_08010, acs (IWH25_11370).
- Acetaldehyde <=> Acetate. Acetaldehyde + NAD+ + H2O <=> Acetate + NADH + H+ (R00710, EC 1.2.1.3). Catalysed by aldehyde dehydrogenase (NAD+): IWH25_02645, IWH25_10800.
- Acetaldehyde <=> Acetate. Acetaldehyde + NADP+ + H2O <=> Acetate + NADPH + H+ (R00711, EC 1.2.1.-). Catalysed by aldehyde dehydrogenase: IWH25_15230.
- D-Glucose 1-phosphate <=> alpha-D-Glucose 6-phosphate (R00959, EC 5.4.2.2). Catalysed by phosphomannomutase / phosphoglucomutase: IWH25_08125.
- Ethanol <=> Acetaldehyde. Ethanol + 2 Ferricytochrome c <=> 2 Ferrocytochrome c + Acetaldehyde + 2 H+ (R05198, EC 1.1.2.8). Catalysed by alcohol dehydrogenase (cytochrome c): IWH25_15160.

## Modules complete in this genome
- Glycolysis, core module involving three-carbon compounds (M00002)
- Gluconeogenesis, oxaloacetate => fructose-6P (M00003)
- Pyruvate oxidation, pyruvate => acetyl-CoA (M00307)
